Cholesterol biosynthesis in Calidris pygmaea

Class: Steroid biosynthesis. Proteins placed by automatic annotation (unreviewed entries).

Member: diphosphomevalonate decarboxylase (EC 4.1.1.33). Genes: ENSCPGG00000014113.1 (A0A8C3K9H1)
  (R)-5-diphosphomevalonate + ATP = isopentenyl diphosphate + ADP + CO2 + phosphate [RHEA:23732]
Member: 7-dehydrocholesterol reductase (EC 1.3.1.21). Genes: ENSCPGG00000004100.1 (A0A8C3JE68)
  cholesterol + NADP(+) = 7-dehydrocholesterol + NADPH + H(+) [RHEA:23984]
  7-dehydrodesmosterol + NADPH + H(+) = desmosterol + NADP(+) [RHEA:46740]
Member: Delta(14)-sterol reductase (EC 1.3.1.70). Genes: ENSCPGG00000018238.1 (A0A8C3KMK2)
  5alpha-cholest-8,14-dien-3beta-ol + NADPH + H(+) = 5alpha-cholest-8-en-3beta-ol + NADP(+) [RHEA:46456]
  4,4-dimethyl-8,14-cholestadien-3beta-ol + NADPH + H(+) = 4,4-dimethyl-5alpha-cholest-8-en-3beta-ol + NADP(+) [RHEA:46812]
  4,4-dimethyl-5alpha-cholesta-8,24-dien-3beta-ol + NADP(+) = 4,4-dimethyl-5alpha-cholesta-8,14,24-trien-3beta-ol + NADPH + H(+) [RHEA:18561]
